Organism: Lophiostoma macrostomum CBS 122681. Proteins placed by automatic annotation (unreviewed entries).

Sub-pathway: glutathione from L-cysteine and L-glutamate
Step 2 of 2: glutathione synthase (EC 6.3.2.3). Genes: K491DRAFT_594957 (A0A6A6TD48)
  gamma-L-glutamyl-L-cysteine + glycine + ATP = glutathione + ADP + phosphate + H(+) [RHEA:13557]

Not placed at a step:
Other members. Genes: K491DRAFT_590373 (A0A6A6TII2), K491DRAFT_136225 (A0A6A6TIV5)

Pathway: glutathione biosynthesis (sulfur metabolism) in Lophiostoma macrostomum CBS 122681.
